# IgSF CAM signaling - Oncorhynchus nerka (sockeye salmon) (part 2 of 2)
KEGG pathway one04517
Organism: Oncorhynchus nerka (sockeye salmon) (Eukaryotes > Animals > Fishes > other Teleostei)
The steps and any description are KEGG's general ones. This genome's genes are matched to them by orthology.

[Genes]
* 115132214: rho-related GTP-binding protein RhoA-C-like [K04513]
* 115135980: rho-related GTP-binding protein RhoA-D [K04513]
* 115142895: transforming protein RhoA-like [K04513]
* 115142965: transforming protein RhoA-like [K04513]
* 115125132: amyloid-beta A4 protein-like isoform X1 [K04520]
* 115129609: amyloid-beta A4 protein-like isoform X1 [K04520]
* 115106766: interleukin 1 receptor accessory protein [K04723]
* 115120643: sodium channel protein type 8 subunit alpha-like [K04840]
* 115109703: potassium voltage-gated channel subfamily A member 1-like [K04874]
* 115117110: shaker-related potassium channel tsha2-like [K04879]
* 115134682: shaker-related potassium channel tsha2 [K04879]
* 115142832: potassium voltage-gated channel subfamily KQT member 2-like isoform X1 [K04927]
* kcnq3 (115114046): potassium voltage-gated channel KQT-like subfamily member 3 [K04928]
* kdr (115145130): vascular endothelial growth factor receptor 2 isoform X1 [K05098; EC 2.7.10.1]
* 115109280: NT-3 growth factor receptor-like isoform X1 [K05101; EC 2.7.10.1]
* 115134397: NT-3 growth factor receptor-like isoform X1 [K05101; EC 2.7.10.1]
* 115123178: uncharacterized protein LOC115123178 isoform X1 [K05412]
* 115142004: T-lymphocyte activation antigen CD80-like [K05412]
* 115112985: brain-specific angiogenesis inhibitor 1-associated protein 2-like isoform X1 [K05627]
* zgc:158689 (115147030): brain-specific angiogenesis inhibitor 1-associated protein 2-like [K05627]
* magi2a (115132990): atrophin-1 interacting protein 1 [K05629]
* magi1b (115138206): membrane-associated guanylate kinase, WW and PDZ domain-containing protein 1-like isoform X1 [K05631]
* 115112149: LOW QUALITY PROTEIN: B-cadherin-like [K05689]
* 115112150: B-cadherin-like [K05689]
* 115113568: B-cadherin-like [K05689]
* 115108758: receptor-type tyrosine-protein phosphatase F-like [K05695; EC 3.1.3.48]
* ptprfa (115145195): receptor-type tyrosine-protein phosphatase F isoform X1 [K05695; EC 3.1.3.48]
* 115125830: tyrosine-protein phosphatase non-receptor type 6-like [K05697; EC 3.1.3.48]
* 115140776: tyrosine-protein phosphatase non-receptor type 6-like isoform X1 [K05697; EC 3.1.3.48]
* 115136938: LOW QUALITY PROTEIN: alpha-actinin-4-like [K05699]
* 115141657: alpha-actinin-4 isoform X1 [K05699]
* 115112964: vinculin isoform X1 [K05700]
* 115113429: LOW QUALITY PROTEIN: vinculin-like [K05700]
* 115144459: vinculin-like [K05700]
* 115107673: tyrosine-protein kinase Fyn isoform X1 [K05703; EC 2.7.10.2]
* 115139501: tyrosine-protein kinase Fyn-like isoform X1 [K05703; EC 2.7.10.2]
* 115102496: proto-oncogene tyrosine-protein kinase Src-like isoform X1 [K05704; EC 2.7.10.2]
* 115132453: proto-oncogene tyrosine-protein kinase Src isoform X1 [K05704; EC 2.7.10.2]
* 115142855: proto-oncogene tyrosine-protein kinase Src-like isoform X1 [K05704; EC 2.7.10.2]
* 115144239: proto-oncogene tyrosine-protein kinase Src-like isoform X1 [K05704; EC 2.7.10.2]
* 115103783: integrin alpha-L-like [K05718]
* 115142565: integrin alpha-X-like isoform X1 [K05718]
* 115142567: LOW QUALITY PROTEIN: integrin alpha-X-like [K05718]
* 115103146: integrin beta-1-like [K05719]
* 115105096: integrin beta-1-like [K05719]
* 115114347: integrin beta-1-like [K05719]
* 115130458: integrin beta-1-like isoform X1 [K05719]
* 115128731: focal adhesion kinase 1-like isoform X1 [K05725; EC 2.7.10.2]
* 115131343: focal adhesion kinase 1-like isoform X1 [K05725; EC 2.7.10.2]
* 115109374: LOW QUALITY PROTEIN: breast cancer anti-estrogen resistance protein 1-like [K05726]
* 115134292: breast cancer anti-estrogen resistance protein 1-like isoform X1 [K05726]
* 115109732: tyrosine-protein kinase CSK-like [K05728; EC 2.7.10.4]
* 115112465: tyrosine-protein kinase CSK [K05728; EC 2.7.10.4]
* 115113748: tyrosine-protein kinase CSK [K05728; EC 2.7.10.4]
* 115124344: tyrosine-protein kinase CSK-like [K05728; EC 2.7.10.4]
* vav3a (115105043): LOW QUALITY PROTEIN: guanine nucleotide exchange factor VAV3 [K05730]
* vav2 (115123646): guanine nucleotide exchange factor VAV2 isoform X1 [K05730]
* 115135590: LOW QUALITY PROTEIN: serine/threonine-protein kinase PAK 3-like [K05733; EC 2.7.11.1]
* 115146941: serine/threonine-protein kinase PAK 3-like [K05733; EC 2.7.11.1]
* 115136930: serine/threonine-protein kinase PAK 4-like [K05734; EC 2.7.11.1]
* 115141664: serine/threonine-protein kinase PAK 4-like [K05734; EC 2.7.11.1]
* 115107540: serine/threonine-protein kinase PAK 6-like [K05735; EC 2.7.11.1]
* 115138444: serine/threonine-protein kinase PAK 6-like [K05735; EC 2.7.11.1]
* 115146655: serine/threonine-protein kinase PAK 6-like [K05735; EC 2.7.11.1]
* 115107994: serine/threonine-protein kinase PAK 5-like isoform X1 [K05736; EC 2.7.11.1]
* 115123684: serine/threonine-protein kinase PAK 5-like [K05736; EC 2.7.11.1]
* 115140387: serine/threonine-protein kinase PAK 5-like [K05736; EC 2.7.11.1]
* 115136985: ARF GTPase-activating protein GIT1-like isoform X1 [K05737]
* 115147117: actin-related protein 2/3 complex subunit 5-like protein [K05754]
* 115143151: actin-related protein 2/3 complex subunit 4 [K05755]
* arpc3 (115121919): actin related protein 2/3 complex, subunit 3 [K05756]
* 115125732: actin related protein 2/3 complex, subunit 3 [K05756]
* 115124757: actin-related protein 2/3 complex subunit 2-B [K05758]
* 115112370: radixin isoform X1 [K05762]
* 115128525: radixin-like isoform X1 [K05762]
* 115129782: radixin-like isoform X1 [K05762]
* 115132613: radixin-like isoform X1 [K05762]
* 115105735: moesin-like isoform X1 [K05763]
* 115130971: moesin-like isoform X1 [K05763]
* 115135748: moesin isoform X1 [K05763]
* 115103073: tyrosine-protein kinase Lyn-like [K05854; EC 2.7.10.2]
* 115114431: tyrosine-protein kinase Lyn-like [K05854; EC 2.7.10.2]
* 115138414: proto-oncogene tyrosine-protein kinase LCK-like [K05856; EC 2.7.10.2]
* lck (115146309): proto-oncogene tyrosine-protein kinase LCK-like [K05856; EC 2.7.10.2]
* plcg2 (115109334): 1-phosphatidylinositol 4,5-bisphosphate phosphodiesterase gamma-2 [K05859; EC 3.1.4.11]
* prkci (115102824): protein kinase C iota type [K06069; EC 2.7.11.13]
* 115114034: protein kinase C iota type-like [K06069; EC 2.7.11.13]
* 115115651: nectin-1-like [K06081]
* nectin1b (115119769): nectin-1 [K06081]
* 115107102: F-box protein 20 [K06084]
* lmo7a (115108101): F-box protein 20 [K06084]
* 115114598: synovial sarcoma, X breakpoint 2 interacting protein [K06085]
* ssx2ip (115139549): synovial sarcoma, X breakpoint 2 interacting protein [K06085]
* sorbs1 (115113386): sorbin and SH3 domain containing protein 1 [K06086]
* 115134611: junctional adhesion molecule A-like [K06089]
* f11r.1 (115135410): junctional adhesion molecule A-like isoform X1 [K06089]
* pard6a (115109382): partitioning defective 6 homolog alpha [K06093]
* 115128512: partitioning defective 6 homolog gamma-like [K06093]
* 115101138: tight junction protein ZO-2-like isoform X1 [K06098]
* 115111933: tight junction protein ZO-2-like isoform X1 [K06098]
* caska (115112544): peripheral plasma membrane protein CASK isoform X1 [K06103; EC 2.7.11.1]
* 115113406: peripheral plasma membrane protein CASK-like [K06103; EC 2.7.11.1]
* 115129891: peripheral plasma membrane protein CASK-like [K06103; EC 2.7.11.1]
* 115119221: spectrin alpha, non-erythrocytic (fodrin) [K06114]
* 115147095: spectrin alpha, non-erythrocytic (fodrin) [K06114]
* 115105573: LOW QUALITY PROTEIN: spectrin beta chain, non-erythrocytic 4-like [K06115]
* 115135884: spectrin beta chain, non-erythrocytic 4-like isoform X1 [K06115]
* pdpk1b (115106552): 3-phosphoinositide-dependent protein kinase 1-like [K06276; EC 2.7.11.1]
* 115143876: 3-phosphoinositide-dependent protein kinase 1-like [K06276; EC 2.7.11.1]
* 115119301: T-cell surface antigen CD2-like isoform X1 [K06449]
* 115119304: T-cell surface antigen CD2-like isoform X1 [K06449]
* 115120887: T-cell surface antigen CD2-like [K06449]
* 115131052: T-cell surface antigen CD2-like [K06449]
* 115144465: T-cell surface antigen CD2-like [K06449]
* 115106736: integrin alpha-X-like [K06461]
* 115107880: integrin beta-2-like [K06464]
* 115135865: integrin beta-2-like isoform X1 [K06464]
* 115129622: T-cell-specific surface glycoprotein CD28-like [K06470]
* 115134325: T-cell-specific surface glycoprotein CD28-like [K06470]
* 115134334: T-cell-specific surface glycoprotein CD28-like [K06470]
* 115111418: integrin alpha-4-like isoform X1 [K06483]
* itga4 (115111693): integrin alpha-4-like [K06483]
* 115134628: integrin alpha-4-like isoform X1 [K06483]
* 115102439: integrin alpha-5-like [K06484]
* 115132406: integrin alpha-5-like [K06484]
* 115142799: integrin alpha-5-like [K06484]
* 115143667: integrin alpha-5-like [K06484]
* 115102181: neural cell adhesion molecule 1-like isoform X1 [K06491]
* 115105430: neural cell adhesion molecule 1-like isoform X1 [K06491]
* 115129604: neural cell adhesion molecule 2-like isoform X1 [K06491]
* ncam2 (115134555): neural cell adhesion molecule 2 isoform X1 [K06491]
* 115136002: neural cell adhesion molecule 1-like isoform X1 [K06491]
* 115136717: neural cell adhesion molecule 1-like isoform X1 [K06491]
* 115141852: neural cell adhesion molecule 1-like isoform X1 [K06491]
* 115104108: integrin beta-3-like isoform X1 [K06493]
* 115106636: integrin beta-3-like isoform X1 [K06493]
* 115110253: integrin beta-3-like [K06493]
* 115115132: uncharacterized protein LOC115115132 isoform X1 [K06511]
* 115133392: uncharacterized protein LOC115133392 [K06511]
* 115137528: SLAM family member 5-like [K06511]
* 115137697: SLAM family member 5-like isoform X1 [K06511]
* si:ch73-22o12.1 (115102731): poliovirus receptor-like isoform X1 [K06531]
* 115128370: poliovirus receptor-like isoform X1 [K06531]
* 115131626: poliovirus receptor-like isoform X1 [K06531]
* 115140949: nectin-2-like isoform X1 [K06531]
* 115101919: neural cell adhesion molecule L1-like [K06550]
* 115132651: neural cell adhesion molecule L1-like [K06550]
* 115118917: CD209 antigen-like protein E [K06563]
* cd226 (115117831): CD226 antigen isoform X1 [K06567]
* 115105705: nectin-3-like protein isoform X1 [K06592]
* 115135776: nectin-3-like protein isoform X1 [K06592]
* 115141811: nectin-3-like protein [K06592]
* 115102801: nectin-4-like isoform X1 [K06593]
* 115101169: LOW QUALITY PROTEIN: tyrosine-protein kinase ABL1-like [K06619; EC 2.7.10.2]
* 115122653: tyrosine-protein kinase ABL1-like isoform X1 [K06619; EC 2.7.10.2]
* 115101578: neuropilin-1a-like [K06724]
* 115105094: neuropilin-1a isoform X1 [K06724]
* 115114833: LOW QUALITY PROTEIN: neuropilin-1a-like [K06724]
* 115130459: neuropilin-1a-like isoform X1 [K06724]
* 115129610: junctional adhesion molecule B-like [K06735]
* 115130901: junctional adhesion molecule B-like [K06735]
* jam2a (115134448): junctional adhesion molecule B [K06735]
* 115103000: cadherin-2-like [K06736]
* cdh2 (115118943): LOW QUALITY PROTEIN: cadherin-2-like [K06736]
* 115145404: cadherin-2-like [K06736]
* 115105786: roundabout homolog 2-like isoform X1 [K06754]
* 115111432: uncharacterized protein LOC115111432 isoform X1 [K06754]
* 115115523: roundabout homolog 2-like [K06754]
* 115135704: roundabout homolog 2-like isoform X1 [K06754]
* 115136608: roundabout homolog 2-like [K06754]
* 115140664: roundabout homolog 3-like [K06754]
* nrcam (115109695): neuronal cell adhesion molecule [K06756]
* nrcama (115126946): neuronal cell adhesion molecule [K06756]
* mpz (115102830): myelin protein P0 isoform X1 [K06770]
* 115101579: sialoadhesin-like [K06771]
* 115105067: myelin-associated glycoprotein-like isoform X1 [K06771]
* 115140837: sialoadhesin-like [K06771]
* 115140842: sialoadhesin-like isoform X1 [K06771]
* 115141170: myelin-associated glycoprotein-like isoform X1 [K06771]
* 115133550: receptor-type tyrosine-protein phosphatase delta-like isoform X1 [K06777; EC 3.1.3.48]
* 115138079: receptor-type tyrosine-protein phosphatase delta-like isoform X1 [K06777; EC 3.1.3.48]
* 115102733: LOW QUALITY PROTEIN: receptor-type tyrosine-protein phosphatase S-like [K06778; EC 3.1.3.48]
* 115108070: LOW QUALITY PROTEIN: receptor-type tyrosine-protein phosphatase S-like [K06778; EC 3.1.3.48]
* ptprsa (115115300): LOW QUALITY PROTEIN: receptor-type tyrosine-protein phosphatase S-like [K06778; EC 3.1.3.48]
* 115117041: LOW QUALITY PROTEIN: receptor-type tyrosine-protein phosphatase S-like [K06778; EC 3.1.3.48]
* 115102828: cell adhesion molecule 3 [K06780]
* robo4 (115105415): roundabout, axon guidance receptor 4 [K06784]
* 115136014: roundabout, axon guidance receptor 4 [K06784]
* igsf5a (115105586): junctional adhesion molecule 4 [K06786]
* 115136686: junctional adhesion molecule 4 [K06786]
* 115136011: endothelial cell-selective adhesion molecule-like isoform X1 [K06787]
* 115141858: endothelial cell-selective adhesion molecule-like isoform X1 [K06787]
* 115111564: coxsackievirus and adenovirus receptor homolog [K06788]
* 115102282: plexin-A1-like isoform X1 [K06820]
* 115138605: plexin-A2-like [K06820]
* 115113850: slit 1 [K06838]
* 115103708: netrin-1 [K06843]
* 115138058: netrin-1-like [K06843]
* 115143573: netrin-1-like [K06843]
* 115125933: forkhead box protein O1 [K07201]
* 115134609: forkhead box protein O1 [K07201]
* 115134925: forkhead box protein O1 [K07201]
* 115102581: tyrosine-protein phosphatase non-receptor type 11-like isoform X1 [K07293; EC 3.1.3.48]
* ptpn11a (115118791): tyrosine-protein phosphatase non-receptor type 11-like isoform X1 [K07293; EC 3.1.3.48]
* 115126322: tyrosine-protein phosphatase non-receptor type 11 [K07293; EC 3.1.3.48]
* 115132062: tyrosine-protein phosphatase non-receptor type 11-like isoform X1 [K07293; EC 3.1.3.48]
* 115127707: NCK adaptor protein 1 [K07365]
* 115101055: tubulin alpha chain, testis-specific-like [K07374]
* 115101056: tubulin alpha chain, testis-specific isoform X1 [K07374]
* 115102399: tubulin alpha-8 chain-like isoform X1 [K07374]
* 115102512: tubulin alpha-1B chain-like [K07374]
* 115102514: tubulin alpha chain-like [K07374]
* 115106030: tubulin alpha-8 chain-like [K07374]
* 115106037: tubulin alpha chain-like [K07374]
* si:ch211-114n24.6 (115117342): tubulin alpha chain-like [K07374]
* 115125303: tubulin alpha chain [K07374]
* 115132043: tubulin alpha chain-like [K07374]
* 115132370: tubulin alpha-8 chain-like [K07374]
* 115132468: tubulin alpha chain isoform X1 [K07374]
* 115134100: tubulin alpha-8 chain-like [K07374]
* 115141048: tubulin alpha-1C chain [K07374]
* 115141053: tubulin alpha chain-like [K07374]
* 115143076: tubulin alpha chain-like [K07374]
* 115143077: tubulin alpha chain-like [K07374]
* 115143078: tubulin alpha-1C chain-like [K07374]
* 115102997: tubulin beta-2A chain-like [K07375]
* 115104337: tubulin beta-4B chain-like [K07375]
* 115104338: tubulin beta-4B chain-like [K07375]
* 115105125: tubulin beta-5 chain-like isoform X1 [K07375]
* tubb2b (115111450): tubulin beta-1 chain [K07375]
* 115112547: tubulin beta-3 chain-like [K07375]
* 115112550: tubulin beta-3 chain-like [K07375]
* 115113075: tubulin beta chain-like [K07375]
* 115114513: tubulin beta-2A chain-like [K07375]
* tubb4ba (115118920): tubulin beta-4B chain [K07375]
* 115120161: tubulin beta chain [K07375]
* 115128374: tubulin beta chain [K07375]
* 115129376: tubulin beta-4B chain-like [K07375]
* 115129618: tubulin beta-4B chain-like [K07375]
* tubb6 (115130428): tubulin beta-5 chain [K07375]
* 115130603: tubulin beta-4B chain-like [K07375]
* 115131622: tubulin beta chain [K07375]
* 115134368: tubulin beta-4B chain-like [K07375]
* 115139866: tubulin beta-1 chain [K07375]
* 115140944: tubulin beta chain-like isoform X1 [K07375]
* 115143511: tubulin beta-6 chain-like isoform X1 [K07375]
* 115122107: neuroligin-3-like [K07378]
* 115133695: neuroligin-4, X-linked-like isoform X1 [K07378]
* 115109519: netrin-G1 ligand [K07523]
* lrrc4ca (115134154): netrin-G1 ligand [K07523]
* srgap2 (115121928): SLIT-ROBO Rho GTPase-activating protein 2-like [K07526]
* 115107975: ADP-ribosylation factor 6 [K07941]
* 115138539: ADP-ribosylation factor 6-like [K07941]
* 115139197: ADP-ribosylation factor 6-like [K07941]
* 115146198: ADP-ribosylation factor 6-like [K07941]
* 115104569: SH2 domain-containing protein 1B [K07989]
* ezrb (115107587): ezrin-like [K08007]
* ezra (115138852): ezrin-like [K08007]
* 115139664: ezrin-like isoform X1 [K08007]
* rapgef2 (115129556): Rap guanine nucleotide exchange factor 2 [K08018]
* 115130821: Rap guanine nucleotide exchange factor 2 [K08018]
* 115106956: receptor-type tyrosine-protein phosphatase zeta-like isoform X1 [K08114; EC 3.1.3.48]
* 115133162: receptor-type tyrosine-protein phosphatase zeta-like isoform X1 [K08114; EC 3.1.3.48]
* ptprz1a (115134467): receptor-type tyrosine-protein phosphatase zeta isoform X1 [K08114; EC 3.1.3.48]
* 115144792: receptor-type tyrosine-protein phosphatase zeta-like isoform X1 [K08114; EC 3.1.3.48]
* 115114073: triple functional domain protein-like [K08810; EC 2.7.11.1]
* 115128801: triple functional domain protein-like [K08810; EC 2.7.11.1]
* 115142196: triple functional domain protein-like [K08810; EC 2.7.11.1]
* 115133654: ankyrin-2 [K09255]
* ank2b (115138192): ankyrin-2 [K09255]
* 115103705: LOW QUALITY PROTEIN: myosin-10-like [K10352]
* 115104281: myosin-10-like isoform X1 [K10352]
* 115110462: myosin-10-like isoform X1 [K10352]
* 115110594: myosin-9-like isoform X1 [K10352]
* 115122609: myosin-9-like isoform X1 [K10352]
* 115142394: myosin-11-like isoform X1 [K10352]
* 115142397: myosin-11-like isoform X1 [K10352]
* 115142433: myosin-9-like isoform X1 [K10352]
* 115142439: myosin-9-like isoform X1 [K10352]
* 115142441: myosin-10-like isoform X1 [K10352]
* dynll2a (115136750): dynein light chain 2, cytoplasmic isoform X1 [K10418]
* 115140186: dynein light chain 1, cytoplasmic-like [K10418]
* 115102695: myosin light polypeptide 6 isoform X1 [K12751]
* 115132503: myosin light polypeptide 6-like [K12751]
* 115139781: myosin light polypeptide 6 [K12751]
* 115143176: myosin light polypeptide 6-like isoform X1 [K12751]
* 115142782: myosin regulatory light polypeptide 9 [K12755]
* 115143463: myosin regulatory light polypeptide 9-like [K12755]
* 115105170: myosin regulatory light polypeptide 9-like [K12757]
* myl12.1 (115130376): myosin regulatory light polypeptide 9 [K12757]
* cd2ap (115107813): CD2-associated protein-like isoform X1 [K13738]
* 115139358: CD2-associated protein-like isoform X1 [K13738]
* 115134172: ELKS/Rab6-interacting/CAST family member 1-like isoform X1 [K16072]
* 115107987: leucine-rich repeat and fibronectin type-III domain-containing protein 5-like [K16358]
* lrfn5a (115138667): leucine-rich repeat and fibronectin type-III domain-containing protein 5-like [K16358]
* 115139210: leucine-rich repeat and fibronectin type-III domain-containing protein 5-like [K16358]
* 115146605: leucine-rich repeat and fibronectin type-III domain-containing protein 5-like [K16358]
* lrrc4bb (115106607): leucine-rich repeat-containing protein 4B-like [K16360]
* 115118544: leucine-rich repeat-containing protein 4B-like [K16360]
* 115105373: cytotoxic and regulatory T-cell molecule-like isoform X1 [K16361]
* 115136026: cytotoxic and regulatory T-cell molecule-like isoform X1 [K16361]
* gldn (115120528): gliomedin [K16364]
* 115103860: actin-related protein 2-A [K17260]
* 115103903: actin-related protein 2-A-like [K17260]
* 115133405: actin-related protein 2-like [K17260]
* 115137945: actin-related protein 2-like [K17260]
* 115106133: myelin basic protein-like isoform X1 [K17269]
* mbpa (115128262): myelin basic protein-like isoform X1 [K17269]
* 115141371: myelin basic protein-like isoform X1 [K17269]
* 115106117: protein kinase C delta type-like [K18052; EC 2.7.11.13]
* 115133087: protein kinase C theta type-like [K18052; EC 2.7.11.13]
* nphs2 (115107369): podocin-like [K18268]
* 115107756: actin-related protein 3-like [K18584]
* 115129726: actin-related protein 3-like [K18584]
* 115130170: actin-related protein 3B-like [K18584]
* 115133137: actin-related protein 3 [K18584]
* 115135111: actin-related protein 3-like [K18584]
* 115112860: peripheral myelin protein 22 [K19289]
* pmp22b (115144280): peripheral myelin protein 22 [K19289]
* mtss1 (115128420): protein MTSS 1 isoform X1 [K20128]
* dok2 (115111988): docking protein 2 [K20234]
* grip2a (115102027): glutamate receptor-interacting protein 2-like isoform X1 [K20251]
* 115131830: glutamate receptor-interacting protein 2-like isoform X1 [K20251]
* 115125764: caskin-1-like [K21952]
* si:dkey-197j19.6 (115140044): wiskott-Aldrich syndrome protein-like [K23612]
* 115110865: MAGUK p55 subfamily member 3-like [K24049]
* nphs1 (115140880): nephrin [K24496]
* 115129737: SLIT and NTRK-like protein 1 [K25832]
* 115133038: SLIT and NTRK-like protein 1 [K25832]
* 115125889: SLIT and NTRK-like protein 3 [K25834]
* 115129738: SLIT and NTRK-like protein 6 [K25837]
* 115101552: kin of IRRE-like protein 1 [K25874]
* 115105304: kin of IRRE-like protein 3 [K25874]
* 115133506: kin of IRRE-like protein 1 [K25874]
* 115136124: kin of IRRE-like protein 3 [K25874]
* 115136666: kin of IRRE-like protein 3 isoform X1 [K25874]
* 115138038: kin of IRRE-like protein 1 [K25874]
* kirrel2 (115140879): kin of IRRE-like protein 1 isoform X1 [K25874]
* kirrel3b (115141906): kin of IRRE-like protein 3 isoform X1 [K25874]
* 115120345: MAGUK p55 subfamily member 6 [K28619]
* pals2b (115128815): MAGUK p55 subfamily member 6 [K28619]
